# Ybx3
Organism: Rattus norvegicus (translated from human by orthology)
Evidence: text mining, prediction, high-throughput screens or automatic expansion of pathway diagrams; not curated as such by hand
Identifier: F1MA18

Text-mined or predicted regulation:
A6JJR8 acts on Ybx3 [NetworKIN; PMID 17570479]
Cdk2 acts on Ybx3 [NetworKIN; PMID 17570479]
Ybx3 induces transcription of Ybx3 [ExTRI; PMID 10913087, 15313206, 15893750, 16243807, 8530481]
Ybx1 induces transcription of Ybx3 [ExTRI; PMID 16243807]
Ybx1l1 induces transcription of Ybx3 [ExTRI; PMID 16243807]
Transcription factors without a cited paper, each regulates transcription of Ybx3: A0A8I5ZMQ8, Egr1, Ets1, Fos, Foxa1, Tfap2c [PAZAR, DoRothEA confidence D]; A0A8I5ZPH2, A6IQQ6, Kmt2a [ReMap, DoRothEA confidence D]; Tp53 [PAZAR, ReMap, DoRothEA confidence B]